L-leucine biosynthesis in Bartonella clarridgeiae 73

Class: Amino-acid biosynthesis. Proteins placed by automatic annotation (unreviewed entries).

Sub-pathway: L-leucine from 3-methyl-2-oxobutanoate
Step 4 of 4: branched-chain-amino-acid transaminase (EC 2.6.1.42). Genes: ilvE (BARCL_0668, E6YHL1)
  L-valine + 2-oxoglutarate = 3-methyl-2-oxobutanoate + L-glutamate [RHEA:24813]
  L-isoleucine + 2-oxoglutarate = (S)-3-methyl-2-oxopentanoate + L-glutamate [RHEA:24801]
  L-leucine + 2-oxoglutarate = 4-methyl-2-oxopentanoate + L-glutamate [RHEA:18321]
